Organism: Corchorus capsularis
Source: CcapsularisCyc enzyme list, placed on PMN pathways by enzyme name (computationally predicted pathway/genome database)

Reactions in order:
1. ammonium + L-glutamate + ATP => H+ + L-glutamine + ADP + phosphate (EC 6.3.1.2)
   enzyme: glutamine synthetase, encoded by CCACVL1_12176, CCACVL1_31074, CCACVL1_01942, CCACVL1_24387, CCACVL1_07641, CCACVL1_27426
2. 2 ATP + L-glutamine + hydrogen carbonate + H2O => L-glutamate + carbamoyl phosphate + 2 ADP + phosphate + 2 H+ (EC 6.3.5.5)
   enzyme: carbamoyl phosphate synthetase, encoded by CCACVL1_17234, CCACVL1_26962, CCACVL1_02520, CCACVL1_16404
3. L-ornithine + carbamoyl phosphate <=> H+ + L-citrulline + phosphate (EC 2.1.3.3)
   enzyme: ornithine carbamoyltransferase, encoded by CCACVL1_08941
   follows step 8
4. L-citrulline [in] => L-citrulline [out]
   enzyme: arginine/citrulline exchanger, encoded by CCACVL1_28055
5. L-citrulline [in] => L-citrulline [out]
   no enzyme is linked to this step in the database
6. H+ + L-citrulline + phosphate => L-ornithine + carbamoyl phosphate (EC 2.1.3.3)
   no enzyme is linked to this step in the database
7. L-ornithine [in] => L-ornithine [out]
   no enzyme is linked to this step in the database
8. L-ornithine [in] => L-ornithine [out]
   enzyme: ornithine/ornithine exchanger, encoded by CCACVL1_28055
9. carbamoyl phosphate + ADP + H2O + H+ <=> ammonium + hydrogen carbonate + ATP (EC 2.7.2.2)
   enzyme: carbamate kinase, encoded by CCACVL1_17234, CCACVL1_26962, CCACVL1_02520, CCACVL1_16404
   follows step 6

Genes (12): CCACVL1_12176, CCACVL1_31074, CCACVL1_01942, CCACVL1_24387, CCACVL1_07641, CCACVL1_27426, CCACVL1_17234, CCACVL1_26962, CCACVL1_02520, CCACVL1_16404, CCACVL1_08941, CCACVL1_28055

The pathway described above is: ornithine-citrulline shuttle

Identifier: PWY-7060
Pathway class: Photosynthesis
Linked pathways: CO2 -> Calvin-Benson-Bassham cycle

Summary (from the reference record of this pathway):
In plants photorespiratory glycine oxidation in leaf mitochondria yields ammonia in large amounts. The excessive amount of cytotoxic ammonia inside mitochondria is refixed into glutamate in the chloroplasts [PMID 19555410] since the critical enzyme glutamate synthase (GOGAT) is exclusively located in the chloroplasts. However our knowledge about how ammonia is shuffled from mitochondria into chloroplasts is incomplete. The original thoughts are that ammonia itself is either actively or passively transported into chloroplasts and it is in the chloroplasts where ammonia is refixed. Two other proposals emerged since the discovery of a mitochondrial localized glutamine synthase which suggested that ammonia is refixed into glutamine within mitochondria [PMID 15273293] and transported, in the form of either glutamine [PMID 16143558] or citrulline [PMID 15273293, 8278506] into chloroplasts thereafter. In the form of citrulline, the ornithine-citrulline shuttle not only transfers ammonia from mitochondria to chloroplasts, it also simultaneously transfers one molecule of CO2 that is released from photorespiration back into chloroplasts for refixation. However, this proposed dual-functional shuttle comes with an energy cost. Comparing to the conventional proposal of direct ammonia transfer, it would consume two additional molecules of ATP. On the other hand, the glutamine-glutamate shuttle although only transfers ammonia would not cost any additional energy [PMID 16143558]. Up to date, there is not enough evidence to distinguish which one(s) of the three scenarios operate in vivo.
